Lanosterol biosynthesis in [Torrubiella] hemipterigena

Class: Terpene metabolism. Proteins placed by automatic annotation (unreviewed entries).

Sub-pathway: lanosterol from farnesyl diphosphate
Step 1 of 3: squalene synthase (EC 2.5.1.21). Genes: VHEMI03741 (A0A0A1TC66)
  2 (2E,6E)-farnesyl diphosphate + NADH + H(+) = squalene + 2 diphosphate + NAD(+) [RHEA:32299]
  2 (2E,6E)-farnesyl diphosphate + NADPH + H(+) = squalene + 2 diphosphate + NADP(+) [RHEA:32295]
Step 2 of 3: squalene monooxygenase (EC 1.14.14.17). Genes: VHEMI04589 (A0A0A1TGR1)
  squalene + reduced [NADPH--hemoprotein reductase] + O2 = (S)-2,3-epoxysqualene + oxidized [NADPH--hemoprotein reductase] + H2O + H(+) [RHEA:25282]
